Protein modification > phosphorylation > CMGC protein kinase superfamily > protein kinase (CLK/LAMMER)
Brassica rapa, MapMan bin assignment (PLAZA 5.0)

Identifier: 18.4.3.2
Parent bin: Protein modification > phosphorylation > CMGC protein kinase superfamily

Genes assigned to this bin (4):
BraA01t00539Z BraA01t01541Z BraA09t40123Z BraA07t29855Z
